MapMan bin: Coenzyme metabolism > FMN/FAD biosynthesis
Species: Selaginella moellendorffii
Database: MapMan bin assignment (PLAZA 5.0)
Identifier: 7.10
Parent bin: Coenzyme metabolism
Child terms with annotated genes: Coenzyme metabolism > FMN/FAD biosynthesis > ribitol kinase (1); Coenzyme metabolism > FMN/FAD biosynthesis > FMN hydrolase (1); Coenzyme metabolism > FMN/FAD biosynthesis > FAD synthetase (RibF) (1); Coenzyme metabolism > FMN/FAD biosynthesis > FAD pyrophosphatase (1); Coenzyme metabolism > FMN/FAD biosynthesis > bifunctional GTP cyclohydrolase II (RibA) and DHBP synthase (RibB) (1); Coenzyme metabolism > FMN/FAD biosynthesis > pyrimidine deaminase (PyrD) (1); Coenzyme metabolism > FMN/FAD biosynthesis > pyrimidine reductase (PyrR) (2); Coenzyme metabolism > FMN/FAD biosynthesis > pyrimidine phosphatase (PyrP) (1); Coenzyme metabolism > FMN/FAD biosynthesis > lumazine synthase (RibE) (1); Coenzyme metabolism > FMN/FAD biosynthesis > riboflavin synthase (RibC) (1); Coenzyme metabolism > FMN/FAD biosynthesis > riboflavin kinase (1)

Coenzyme metabolism > FMN/FAD biosynthesis > ribitol kinase (1):
SMO239G0169

Coenzyme metabolism > FMN/FAD biosynthesis > FMN hydrolase (1):
- SMO361G0474

Coenzyme metabolism > FMN/FAD biosynthesis > FAD synthetase (RibF) (1):
SMO141G0020

Coenzyme metabolism > FMN/FAD biosynthesis > FAD pyrophosphatase (1):
- SMO358G0738

Coenzyme metabolism > FMN/FAD biosynthesis > bifunctional GTP cyclohydrolase II (RibA) and DHBP synthase (RibB) (1):
SMO364G0807

Coenzyme metabolism > FMN/FAD biosynthesis > pyrimidine deaminase (PyrD) (1):
- SMO119G0342

Coenzyme metabolism > FMN/FAD biosynthesis > pyrimidine reductase (PyrR) (2):
SMO145G0191, SMO141G0244

Coenzyme metabolism > FMN/FAD biosynthesis > pyrimidine phosphatase (PyrP) (1):
SMO118G0327

Coenzyme metabolism > FMN/FAD biosynthesis > lumazine synthase (RibE) (1):
SMO198G0030

Coenzyme metabolism > FMN/FAD biosynthesis > riboflavin synthase (RibC) (1):
SMO137G0361

Coenzyme metabolism > FMN/FAD biosynthesis > riboflavin kinase (1):
SMO174G0108
